Pathway: Glycosphingolipid biosynthesis - lacto and neolacto series - Stylophora pistillata (Smooth Cauliflower Coral)
KEGG pathway spis00601
Organism: Stylophora pistillata (Smooth Cauliflower Coral) (Eukaryotes > Animals > other Eumetazoa > Cnidarians)
The steps and any description are KEGG's general ones. This genome's genes are matched to them by orthology.
Class: Metabolism > Glycan biosynthesis and metabolism

Reactions
  Lc3Cer => Lc4Cer. UDP-D-galactose + Lc3Cer <=> UDP + Lc4Cer (R06006, EC 2.4.1.86). Catalysed by beta-1,3-galactosyltransferase 1: 111340000.
